Ethanolamine degradation in Clostridium muellerianum

Class: Amine and polyamine degradation. Proteins placed by automatic annotation (unreviewed entries).

Member: ethanolamine ammonia-lyase (EC 4.3.1.7). Genes: eutC (HBE96_14190, A0A7Y0EHY0), eutB (HBE96_14195, A0A7Y0EHY1)
  ethanolamine = acetaldehyde + NH4(+) [RHEA:15313]
